Organism: Rugamonas DEMB1, genome GCF_029834475.1 (Betaproteobacteria); 8 of 9 orthologous groups of one pathway present.

- UbiC, Chorismate lyase (COG3161; EC 4.1.3.40): QC826_RS02765 (WP_279764302.1, 190 aa)
  chorismate = 4-hydroxybenzoate + pyruvate
- UbiA, 4-hydroxybenzoate polyprenyltransferase (COG0382; EC 2.5.1.39): QC826_RS07910 (WP_279765093.1, 570 aa)
  an all-trans-polyprenyl diphosphate + 4-hydroxybenzoate = a 4-hydroxy-3-(all-trans-polyprenyl)benzoate + diphosphate
- UbiD, 3-polyprenyl-4-hydroxybenzoate decarboxylase catalytic subunit (COG0043; EC 4.1.1.98): QC826_RS20370 (WP_093388347.1, 494 aa)
  a 4-hydroxy-3-(all-trans-polyprenyl)benzoate + H(+) = a 2-(all-trans-polyprenyl)phenol + CO2
- UbiX, 3-polyprenyl-4-hydroxybenzoate decarboxylase partner subunit (COG0163; EC 2.5.1.129): QC826_RS30045 (WP_099414313.1, 207 aa)
  dimethylallyl phosphate + FMNH2 = prenylated FMNH2 + phosphate
- UbiH, 2-polyprenyl-6-methoxyphenol hydroxylase (COG0654; EC 1.14.13.240): QC826_RS00640 (WP_279763958.1, 423 aa), QC826_RS14385 (WP_279766198.1, 1010 aa), QC826_RS21475 (WP_279762354.1, 790 aa), QC826_RS25590 (WP_279762999.1, 411 aa)
  a 2-(all-trans-polyprenyl)phenol + NADPH + O2 + H(+) = a 3-(all-trans-polyprenyl)benzene-1,2-diol + NADP(+) + H2O
- AarF, Probable protein kinase of UbiI (COG0661): QC826_RS26695 (WP_279763174.1, 522 aa)
- UbiG, 2-polyprenyl-6-hydroxyphenol methylase (COG2227; EC 2.1.1.222): QC826_RS04510 (WP_279764592.1, 270 aa), QC826_RS06050 (WP_279766400.1, 167 aa), QC826_RS13155 (WP_279766003.1, 271 aa), QC826_RS15745 (WP_279761492.1, 218 aa), QC826_RS21890 (WP_279762423.1, 231 aa), QC826_RS22085 (WP_279762459.1, 211 aa), QC826_RS22815 (WP_279762591.1, 245 aa), QC826_RS25940 (WP_279766603.1, 655 aa)
  a 3-(all-trans-polyprenyl)benzene-1,2-diol + S-adenosyl-L-methionine = a 2-methoxy-6-(all-trans-polyprenyl)phenol + S-adenosyl-L-homocysteine + H(+)
- COQ7, Demethoxyubiquinone hydroxylase (COG2941; EC 1.14.99.60): QC826_RS24840 (WP_279762892.1, 214 aa)
  a 5-methoxy-2-methyl-3-(all-trans-polyprenyl)benzene-1,4-diol + AH2 + O2 = a 3-demethylubiquinol + A + H2O
Not found in this genome: COQ4 (COG5031)

Pathway or system: Ubiquinone biosynthesis.
